RNA biosynthesis > RNA polymerase II-dependent transcription > transcription co-activation > SAGA complex > HAT histone acetyltransferase module > component ADA2
Brassica rapa, MapMan bin assignment (PLAZA 5.0)

Identifier: 15.3.4.3.1.2
Parent bin: RNA biosynthesis > RNA polymerase II-dependent transcription > transcription co-activation > SAGA complex > HAT histone acetyltransferase module

Genes assigned to this bin (3):
- BraA03t14075Z
- BraA05t22781Z
- BraA08t33237Z
